Pathway: Monobactam biosynthesis - Guillardia theta
KEGG pathway gtt00261
Organism: Guillardia theta (Eukaryotes > Protists > other Eukaryota > Cryptomonads)
Genes are placed on KEGG's reference pathway by orthology. The organism may not use every step.
Class: Metabolism > Biosynthesis of other secondary metabolites

Reactions:
  L-Aspartate => 4-Phospho-L-aspartate. ATP + L-Aspartate <=> ADP + 4-Phospho-L-aspartate (R00480, EC 2.7.2.4). Catalysed by bifunctional aspartokinase / homoserine dehydrogenase 1: GUITHDRAFT_81950.
  Sulfate => Adenylyl sulfate. ATP + Sulfate <=> Diphosphate + Adenylyl sulfate (R00529, EC 2.7.7.4). Catalysed by sulfate adenylyltransferase: GUITHDRAFT_156858, GUITHDRAFT_159102.
